Organism: Thermoproteus tenax Kra 1. Proteins placed by automatic annotation (unreviewed entries).

Sub-pathway: L-seryl-tRNA(Sec) from L-serine and tRNA(Sec)
Step 1 of 1: serine--tRNA ligase (EC 6.1.1.11). Genes: serS (TTX_1640, G4RL18)
  tRNA(Ser) + L-serine + ATP = L-seryl-tRNA(Ser) + AMP + diphosphate + H(+) [RHEA:12292]
  tRNA(Sec) + L-serine + ATP = L-seryl-tRNA(Sec) + AMP + diphosphate + H(+) [RHEA:42580]

Pathway: selenocysteinyl-tRNA(Sec) biosynthesis (aminoacyl-trna biosynthesis) in Thermoproteus tenax Kra 1.
